EMBL GEMs Geodermatophilus taihuensis DSM 45962: Valine, leucine, and isoleucine metabolism
Organism: Geodermatophilus taihuensis DSM 45962
17 reactions and 14 genes.
The model file names no subsystems; reactions are grouped by the subsystem or pathway that their identifiers have in BiGG, VMH, KEGG or MetaCyc, so a group may be only a fragment of its pathway.

1. Acetolactate synthase, EC 2.2.1.6
   H+ + 2 Pyruvate → (S)-2-Acetolactate + CO2  (cytosol)
   Genes: WP_091065858.1 and WP_091555840.1

2. Ketol-acid reductoisomerase (2,3-dihydroxy-3-methylbutanoate), EC 1.1.1.86
   (R)-2,3-Dihydroxy-3-methylbutanoate + NADP+ ⇌ (S)-2-Acetolactate + H+ + NADPH  (cytosol)
   Genes: WP_091555841.1

3. Dihydroxy-acid dehydratase (2,3-dihydroxy-3-methylbutanoate), EC 4.2.1.9
   (R)-2,3-Dihydroxy-3-methylbutanoate → 3-Methyl-2-oxobutanoate + H2O  (cytosol)
   Genes: WP_091555836.1 or WP_091556608.1

4. 2-isopropylmalate synthase, EC 2.3.3.13
   3-Methyl-2-oxobutanoate + Acetyl-CoA + H2O → 3-Carboxy-3-hydroxy-4-methylpentanoate + CoA + H+  (cytosol)
   Genes: WP_091555851.1 or WP_091557654.1

5. 2-isopropylmalate hydratase, EC 4.2.1.33
   2-Isopropylmaleate + H2O ⇌ 3-Carboxy-3-hydroxy-4-methylpentanoate  (cytosol)
   Genes: WP_091555871.1 and WP_091555873.1

6. Valine dehydrogenase, EC 1.4.1.23, 1.4.1.9
   H2O + NAD+ + L-Valine ⇌ 3-Methyl-2-oxobutanoate + H+ + NADH + Ammonium  (cytosol)
   Genes: WP_091554853.1

7. Valine transaminase, EC 2.6.1.6
   2-Oxoglutarate + L-Valine ⇌ 3-Methyl-2-oxobutanoate + L-Glutamate  (cytosol)
   Genes: WP_091556019.1

8. Isoleucine transaminase, EC 2.6.1.42
   2-Oxoglutarate + L-Isoleucine ⇌ (S)-3-Methyl-2-oxopentanoate + L-Glutamate  (cytosol)
   Genes: WP_091556019.1

9. Leucine transaminase, EC 2.6.1.67
   2-Oxoglutarate + L-Leucine ⇌ 4-Methyl-2-oxopentanoate + L-Glutamate  (cytosol)
   Genes: WP_091556019.1

10. L leucine dehydrogenase, EC 1.4.1.9
   H2O + L-Leucine + NAD+ ⇌ 4-Methyl-2-oxopentanoate + H+ + NADH + Ammonium  (cytosol)
   Genes: WP_091554853.1

11. 3-isopropylmalate dehydrogenase, EC 1.1.1.85
   3-Carboxy-2-hydroxy-4-methylpentanoate + NAD+ → 3-Carboxy-4-methyl-2-oxopentanoate + H+ + NADH  (cytosol)
   Genes: WP_091555849.1

12. 2-Oxo-4-methyl-3-carboxypentanoate decarboxylation, EC 1.1.1.85
   3-Carboxy-4-methyl-2-oxopentanoate + H+ → 4-Methyl-2-oxopentanoate + CO2  (cytosol)
   Genes: none (spontaneous)

13. 3-isopropylmalate dehydratase, EC 4.2.1.33
   3-Carboxy-2-hydroxy-4-methylpentanoate ⇌ 2-Isopropylmaleate + H2O  (cytosol)
   Genes: WP_091555871.1 and WP_091555873.1

14. L-threonine deaminase, EC 4.3.1.19
   L-Threonine → 2-Oxobutanoate + Ammonium  (cytosol)
   Genes: WP_091554483.1 or WP_091556784.1

15. 2-aceto-2-hydroxybutanoate synthase, EC 2.2.1.6
   2-Oxobutanoate + H+ + Pyruvate → (S)-2-Aceto-2-hydroxybutanoate + CO2  (cytosol)

16. Ketol-acid reductoisomerase (2-Acetolactate), EC 1.1.1.86
   (S)-2-Aceto-2-hydroxybutanoate + H+ + NADPH ⇌ (R)-2,3-Dihydroxy-3-methylpentanoate + NADP+  (cytosol)
   Genes: WP_091555841.1

17. Dihydroxy-acid dehydratase (2,3-dihydroxy-3-methylpentanoate), EC 4.2.1.9
   (R)-2,3-Dihydroxy-3-methylpentanoate → (S)-3-Methyl-2-oxopentanoate + H2O  (cytosol)
   Genes: WP_091556608.1

Genes: WP_091065858.1, WP_091555840.1, WP_091555836.1, WP_091556608.1, WP_091556019.1, WP_091555849.1, WP_091555871.1, WP_091555873.1, WP_091555851.1, WP_091557654.1, WP_091555841.1, WP_091554853.1, WP_091554483.1, WP_091556784.1